Disease: Vertigo
Species: Mus musculus
Database: Rat Genome Database disease ontology annotations
Description: An illusion of movement, either of the external world revolving around the individual or of the individual revolving in space. Vertigo may be associated with disorders of the inner ear (EAR, INNER); VESTIBULAR NERVE; BRAINSTEM; or CEREBRAL CORTEX. Lesions in the TEMPORAL LOBE and PARIETAL LOBE may be associated with FOCAL SEIZURES that may feature vertigo as an ictal manifestation. (From Adams et al., Principles of Neurology, 6th ed, pp300-1)
Identifier: DOID:9007736
Synonyms: Constant Vertigo; Essential Vertigo; Intermittant Vertigo; Paroxysmal Vertigo; Positional Vertigo; Spinning Sensation
Parent terms: is a vestibular disease; is a Neurologic Manifestations
Child terms with annotated genes: peripheral vertigo (52)
Evidence codes: ISO sequence orthology

Genes annotated directly (142):
- Tbk1 (TANK-binding kinase 1): ISO from ClinVar PMID:25700176
- Sacs (sacsin): ISO from ClinVar PMID:19779133
- Pfkm (phosphofructokinase, muscle): ISO from ClinVar PMID:25741868
- Kit (Kit proto-oncogene receptor tyrosine kinase): ISO from ClinVar PMID:25741868
- Npr2 (natriuretic peptide receptor 2): ISO from ClinVar PMID:28492532
- Col12a1 (collagen, type XII, alpha 1): ISO from ClinVar PMID:25741868
- Spg11 (SPG11, spatacsin vesicle trafficking associated): ISO from ClinVar PMID:25741868
- Axin2 (axin 2): ISO from ClinVar PMID:21472303
- Mpi (mannose phosphate isomerase): ISO from ClinVar PMID:28492532
- Plod3 (procollagen-lysine, 2-oxoglutarate 5-dioxygenase 3): ISO from ClinVar PMID:28492532
- Col5a1 (collagen, type V, alpha 1): ISO from ClinVar PMID:19344236
- Zswim6 (zinc finger SWIM-type containing 6): ISO from ClinVar PMID:28492532
- Aldh18a1 (aldehyde dehydrogenase 18 family, member A1): ISO from ClinVar PMID:28492532
- Trpv4 (transient receptor potential cation channel, subfamily V, member 4): ISO from ClinVar PMID:15152081
- Slc6a8 (solute carrier family 6 (neurotransmitter transporter, creatine), member 8): ISO from ClinVar PMID:25741868
- Dmd (dystrophin, muscular dystrophy): ISO from ClinVar PMID:28492532
- Dennd2b (DENN domain containing 2B): ISO from ClinVar PMID:25741868
- Hcn4 (hyperpolarization-activated, cyclic nucleotide-gated K+ 4): ISO from ClinVar PMID:25741868
- Tgfbr2 (transforming growth factor, beta receptor II): ISO from ClinVar PMID:25741868
- Fasl (Fas ligand): ISO from ClinVar PMID:28492532
- Gnas (GNAS complex locus): ISO from ClinVar PMID:11784876
- Bicd2 (BICD cargo adaptor 2): ISO from ClinVar PMID:28492532
- Ryr2 (ryanodine receptor 2, cardiac): ISO from ClinVar PMID:23861362
- Mrtfa (myocardin related transcription factor A): ISO from ClinVar PMID:28492532
- Afg3l2 (AFG3-like AAA ATPase 2): ISO from ClinVar PMID:20725928
- Chrna3 (cholinergic receptor, nicotinic, alpha polypeptide 3): ISO from ClinVar PMID:25741868
- Hexa (hexosaminidase A): ISO from ClinVar PMID:10083731
- Prkar1a (protein kinase, cAMP dependent regulatory, type I, alpha): ISO from ClinVar PMID:25741868
- Slc6a1 (solute carrier family 6 (neurotransmitter transporter, GABA), member 1): ISO from ClinVar PMID:22495306
- Myo7a (myosin VIIA): ISO from ClinVar PMID:18181211
- Pole (polymerase (DNA directed), epsilon): ISO from ClinVar PMID:28492532
- Tnfrsf13b (tumor necrosis factor receptor superfamily, member 13b): ISO from ClinVar PMID:16007086
- Stk11 (serine/threonine kinase 11): ISO from ClinVar PMID:25741868
- Cdh1 (cadherin 1): ISO from ClinVar PMID:25741868
- Ntrk1 (neurotrophic tyrosine kinase, receptor, type 1): ISO from ClinVar PMID:25741868
- Col17a1 (collagen, type XVII, alpha 1): ISO from ClinVar PMID:16199547
- Scn2a (sodium channel, voltage-gated, type II, alpha): ISO from ClinVar PMID:12037327
- Dock8 (dedicator of cytokinesis 8): ISO from ClinVar PMID:28492532
- Eno3 (enolase 3, beta muscle): ISO from ClinVar PMID:25741868
- Scn11a (sodium channel, voltage-gated, type XI, alpha): ISO from ClinVar PMID:28492532
- mt-Te (tRNA glutamic acid, mitochondrial): ISO from ClinVar PMID:28027978
- Chat (choline O-acetyltransferase): ISO from ClinVar PMID:28492532
- Cr2 (complement receptor 2): ISO from ClinVar PMID:28492532
- Fbn1 (fibrillin 1): ISO from ClinVar PMID:25741868
- Atp2a1 (ATPase, Ca++ transporting, cardiac muscle, fast twitch 1): ISO from ClinVar PMID:28492532
- Fbn2 (fibrillin 2): ISO from ClinVar PMID:24033266
- Lzts1 (leucine zipper, putative tumor suppressor 1): ISO from ClinVar PMID:28492532
- Etfdh (electron transferring flavoprotein, dehydrogenase): ISO from ClinVar PMID:16510302
- Opa3 (optic atrophy 3): ISO from ClinVar PMID:25741868
- Cdk5rap2 (CDK5 regulatory subunit associated protein 2): ISO from ClinVar PMID:27391121
- Dsp (desmoplakin): ISO from ClinVar PMID:25741868
- Chek2 (checkpoint kinase 2): ISO from ClinVar PMID:10617473
- Ass1 (argininosuccinate synthetase 1): ISO from ClinVar PMID:11941481
- Diaph1 (diaphanous related formin 1): ISO from ClinVar PMID:28492532
- Bard1 (BRCA1 associated RING domain 1): ISO from ClinVar PMID:24033266
- Stat1 (signal transducer and activator of transcription 1): ISO from ClinVar PMID:28492532
- Nlrp3 (NLR family, pyrin domain containing 3): ISO from ClinVar PMID:11687797
- Brca2 (breast cancer 2, early onset): ISO from ClinVar PMID:10882858
- Col1a2 (collagen, type I, alpha 2): ISO from ClinVar PMID:12362985
- Coasy (Coenzyme A synthase): ISO from ClinVar PMID:25741868
- Csgalnact1 (chondroitin sulfate N-acetylgalactosaminyltransferase 1): ISO from ClinVar PMID:28492532
- Ryr3 (ryanodine receptor 3): ISO from ClinVar PMID:28492532
- Gucy2e (guanylate cyclase 2e): ISO from ClinVar PMID:10951519
- Nthl1 (nth (endonuclease III)-like 1 (E.coli)): ISO from ClinVar PMID:25741868
- Nadk2 (NAD kinase 2, mitochondrial): ISO from ClinVar PMID:28492532
- Ryr1 (ryanodine receptor 1, skeletal muscle): ISO from ClinVar PMID:25741868
- Eln (elastin): ISO from ClinVar PMID:10942104
- Siae (sialic acid acetylesterase): ISO from ClinVar PMID:17576681
- Rfxank (regulatory factor X-associated ankyrin-containing protein): ISO from ClinVar PMID:28492532
- Nlrp12 (NLR family, pyrin domain containing 12): ISO from ClinVar PMID:28492532
- Gjb2 (gap junction protein, beta 2): ISO from ClinVar PMID:10376574
- Braf (B-Raf proto-oncogene, serine/threonine kinase): ISO from ClinVar PMID:17704260
- Flna (filamin, alpha): ISO from ClinVar PMID:25741868
- Mpo (myeloperoxidase): ISO from ClinVar PMID:15108282
- Blm (Bloom syndrome, RecQ like helicase): ISO from ClinVar PMID:25741868
- Notch3 (notch 3): ISO from ClinVar PMID:25741868
- Scnn1g (sodium channel, nonvoltage-gated 1 gamma): ISO from ClinVar PMID:12473862
- Ank2 (ankyrin 2, brain): ISO from ClinVar PMID:23861362
- 1600014C10Rik (RIKEN cDNA 1600014C10 gene): ISO from ClinVar PMID:25741868
- Pomt2 (protein-O-mannosyltransferase 2): ISO from ClinVar PMID:28492532
- Ltbp2 (latent transforming growth factor beta binding protein 2): ISO from ClinVar PMID:28492532
- Strc (stereocilin): ISO from ClinVar PMID:24033266
- Dnajb6 (DnaJ heat shock protein family (Hsp40) member B6): ISO from ClinVar PMID:25741868
- Notch1 (notch 1): ISO from ClinVar PMID:18593716
- Yars2 (tyrosyl-tRNA synthetase 2 (mitochondrial)): ISO from ClinVar PMID:25741868
- Cftr (CF transmembrane conductance regulator): ISO from ClinVar PMID:11186891
- Tbx1 (T-box 1): ISO from ClinVar PMID:28492532
- Kcna1 (potassium voltage-gated channel, shaker-related subfamily, member 1): ISO from ClinVar PMID:28492532
- Tlk2 (tousled-like kinase 2 (Arabidopsis)): ISO from ClinVar PMID:28492532
- Dnmt1 (DNA methyltransferase 1): ISO from ClinVar PMID:28492532
- Otog (otogelin): ISO from ClinVar PMID:25741868
- Med12 (mediator complex subunit 12): ISO from ClinVar PMID:28492532
- mt-Nd6 (NADH dehydrogenase 6, mitochondrial): ISO from ClinVar PMID:25741868
- Acadm (acyl-Coenzyme A dehydrogenase, medium chain): ISO from ClinVar PMID:11346377
- Mefv (Mediterranean fever): ISO from ClinVar PMID:10090880
- Scn5a (sodium channel, voltage-gated, type V, alpha): ISO from ClinVar PMID:11535573
- Neb (nebulin): ISO from ClinVar PMID:25205138
- Sqstm1 (sequestosome 1): ISO from ClinVar PMID:17188686
- Rabgap1 (RAB GTPase activating protein 1): ISO from ClinVar PMID:25741868
- Lig4 (ligase IV, DNA, ATP-dependent): ISO from ClinVar PMID:28492532
- mt-Co1 (cytochrome c oxidase I, mitochondrial): ISO from ClinVar PMID:15647368
- Col3a1 (collagen, type III, alpha 1): ISO from ClinVar PMID:25741868
- Kdm5b (lysine demethylase 5B): ISO from ClinVar PMID:28492532
- Prdm16 (PR domain containing 16): ISO from ClinVar PMID:24033266
- mt-Rnr1 (12S rRNA, mitochondrial): ISO from ClinVar PMID:24033266
- Col4a1 (collagen, type IV, alpha 1): ISO from ClinVar PMID:17078022
- Slc39a13 (solute carrier family 39 (metal ion transporter), member 13): ISO from ClinVar PMID:28492532
- Rint1 (RAD50 interactor 1): ISO from ClinVar PMID:25741868
- Scn10a (sodium channel, voltage-gated, type X, alpha): ISO from ClinVar PMID:28492532
- Gfer (growth factor, augmenter of liver regeneration): ISO from ClinVar PMID:25741868
- Dnah1 (dynein, axonemal, heavy chain 1): ISO from ClinVar PMID:25741868
- Polg (polymerase (DNA directed), gamma): ISO from ClinVar PMID:11431686
- Lrsam1 (leucine rich repeat and sterile alpha motif containing 1): ISO from ClinVar PMID:25741868
- Pcnt (pericentrin (kendrin)): ISO from ClinVar PMID:28492532
- Mylk (myosin, light polypeptide kinase): ISO from ClinVar PMID:25741868
- Slc2a1 (solute carrier family 2 (facilitated glucose transporter), member 1): ISO from ClinVar PMID:25741868
- mt-Atp6 (ATP synthase 6, mitochondrial): ISO from ClinVar PMID:25741868
- Cps1 (carbamoyl-phosphate synthetase 1): ISO from ClinVar PMID:21120950
- Bmpr1a (bone morphogenetic protein receptor, type 1A): ISO from ClinVar PMID:25741868
- Scn8a (sodium channel, voltage-gated, type VIII, alpha): ISO from ClinVar PMID:25741868
- Aire (autoimmune regulator): ISO from ClinVar PMID:18682433
- Alms1 (ALMS1, centrosome and basal body associated): ISO from ClinVar PMID:28492532
- Card11 (caspase recruitment domain family, member 11): ISO from ClinVar PMID:28492532
- Gfm2 (G elongation factor, mitochondrial 2): ISO from ClinVar PMID:28492532
- Brip1 (BRCA1 interacting protein C-terminal helicase 1): ISO from ClinVar PMID:16280053
- Pepd (peptidase D): ISO from ClinVar PMID:12384772
- Zfp469 (zinc finger protein 469): ISO from ClinVar PMID:28492532
- Cep152 (centrosomal protein 152): ISO from ClinVar PMID:18414213
- mt-Ta (tRNA alanine, mitochondrial): ISO from ClinVar PMID:16476954
- Cars2 (cysteinyl-tRNA synthetase 2, mitochondrial): ISO from ClinVar PMID:28492532
- Col11a2 (collagen, type XI, alpha 2): ISO from ClinVar PMID:28492532
- Pccb (propionyl Coenzyme A carboxylase, beta polypeptide): ISO from ClinVar PMID:28492532
- Slc2a10 (solute carrier family 2 (facilitated glucose transporter), member 10): ISO from ClinVar PMID:17935213
- Adamts2 (ADAM metallopeptidase with thrombospondin type 1 motif 2): ISO from ClinVar PMID:28492532
- Spop (speckle-type BTB/POZ protein): ISO from ClinVar PMID:25741868
- Cubn (cubilin): ISO from ClinVar PMID:25741868
- Gars1 (glycyl-tRNA synthetase 1): ISO from ClinVar PMID:28492532
- Nod2 (nucleotide-binding oligomerization domain containing 2): ISO from ClinVar PMID:11385576
- Hexb (hexosaminidase B): ISO from ClinVar PMID:28492532
- Chrnb2 (cholinergic receptor nicotinic beta 2 subunit): ISO from ClinVar PMID:26467025
- Mrpl44 (mitochondrial ribosomal protein L44): ISO from ClinVar PMID:28492532
- Spata7 (spermatogenesis associated 7): ISO from ClinVar PMID:25741868

Genes annotated directly: ISO from ClinVar (17):
- Ash1l (ASH1 like histone lysine methyltransferase)
- Atp2b1 (ATPase, Ca++ transporting, plasma membrane 1)
- Chd8 (chromodomain helicase DNA binding protein 8)
- Dhx29 (DExH-box helicase 29)
- Emilin1 (elastin microfibril interfacer 1)
- Hnrnpu (heterogeneous nuclear ribonucleoprotein U)
- Hspb1 (heat shock protein family B (small) member 1)
- Lrp5 (low density lipoprotein receptor-related protein 5)
- Ltbp4 (latent transforming growth factor beta binding protein 4)
- Matr3 (matrin 3)
- mt-Nd4 (NADH dehydrogenase 4, mitochondrial)
- Nprl3 (nitrogen permease regulator-like 3)
- Pcx (pyruvate carboxylase)
- Pnpla3 (patatin-like phospholipase domain containing 3)
- Prkg1 (protein kinase, cGMP-dependent, type I)
- Stag1 (STAG1 cohesin complex component)
- Tcf4 (transcription factor 4)

Further genes annotated to more specific terms (50):
Otop2, H2-Q4, Lyst, Fas, Hspa1a, Agl, Mybbp1a, Fscn2, Triobp, Myh3, Epha2, Otogl, Thada, Clec16a, Tlr9, Myh14, Fto, Acan, Lrba, Cdh23, Myo1c, Adgrv1, Cad, Arhgef28, Col11a1,
H2-M2, Aqp4, Rabl6, Tnfrsf1b, Ptpn22, Timcc, Shroom2, Lrp4, Dtna, Col4a4, Manba, Synj2, Ush1c, Cpap, Eps8l2, Spag17, Myo6, Ptpn13, Tenm3, H2-Eb1, Tnc, Cacna1d, Mthfr, Kif1b, Mpdz
